RNA processing > pre-mRNA splicing > U2-type-intron-specific major spliceosome > U5 small nuclear ribonucleoprotein particle (snRNP) > protein factor (PRPF8/SUS2)
Hordeum vulgare, MapMan bin assignment (PLAZA 5.0)

Identifier: 16.2.1.4.4
Parent bin: RNA processing > pre-mRNA splicing > U2-type-intron-specific major spliceosome > U5 small nuclear ribonucleoprotein particle (snRNP)

Genes assigned to this bin (2):
- Horvu_MOREX_5H01G330300
- Horvu_MOREX_7H01G142900
